Organism: Trifolium pratense
Source: MapMan bin assignment (PLAZA 5.0)

Genes assigned to this bin (1):
- TPR.G26227

MapMan bin: Protein homeostasis > ubiquitin-proteasome system > ubiquitin-fold protein conjugation > Cullin-based ubiquitylation complexes > CUL4-DDB1 E3 ubiquitin ligase complexes > scaffold component CUL4
Identifier: 19.2.2.8.3.1
Parent bin: Protein homeostasis > ubiquitin-proteasome system > ubiquitin-fold protein conjugation > Cullin-based ubiquitylation complexes > CUL4-DDB1 E3 ubiquitin ligase complexes
